# Vesicle trafficking > exocytic trafficking > exocytosis regulation > regulatory protein (NERD1)

Organism: Lupinus albus
Source: MapMan bin assignment (PLAZA 5.0)

Genes assigned to this bin (2):
- Lalb_Chr05g0212611
- Lalb_Chr16g0377681

Identifier: 22.5.2.3
Parent bin: Vesicle trafficking > exocytic trafficking > exocytosis regulation
